Organism: Oryza glumipatula. Proteins placed by automatic annotation (unreviewed entries).

Member: phosphoenolpyruvate carboxykinase (ATP) (EC 4.1.1.49). Genes: OGLUM03G10960 (A0A0D9Z4V1), OGLUM04G23500 (A0A0D9ZQ00), OGLUM10G05040 (A0A0E0B8S0)
  oxaloacetate + ATP = phosphoenolpyruvate + ADP + CO2 [RHEA:18617]

Pathway: gluconeogenesis (carbohydrate biosynthesis) in Oryza glumipatula.
